Organism: Sclerotinia borealis F-4128. Proteins placed by automatic annotation (unreviewed entries).

Sub-pathway: succinate from succinyl-CoA (ligase route)
Step 1 of 1: succinate--CoA ligase (ADP-forming) (EC 6.2.1.5). Genes: SBOR_7564 (W9CB29), SBOR_6329 (W9CBT1)
  succinate + ATP + CoA = succinyl-CoA + ADP + phosphate [RHEA:17661]

Sub-pathway: fumarate from succinate (eukaryal route)
Step 1 of 1: succinate dehydrogenase (EC 1.3.5.1). Genes: SBOR_7444 (W9C5Z8), SBOR_5271 (W9CEQ1)
  a quinone + succinate = fumarate + a quinol [RHEA:40523]

Pathway: tricarboxylic acid cycle (carbohydrate metabolism) in Sclerotinia borealis F-4128.
